Pathway: Sulfur relay system - Trichomycterus rosablanca
KEGG pathway trn04122
Organism: Trichomycterus rosablanca (Eukaryotes > Animals > Fishes > Siluriformes)
Derived from the reference map by orthology, which does not show that the pathway is active here.
Class: Genetic Information Processing > Folding, sorting and degradation

Ubiquitin and ubiquitin-like proteins (Ubls) are signalling messengers that control many cellular functions, such as cell proliferation, apoptosis, and DNA repair. It is suggested that Ub-protein modification evolved from prokaryotic sulfurtransfer systems. Molybdenum cofactor (Moco) and thiamin are sulfur-containing cofactors whose biosynthesis includes a key sulfur transfer step that uses unique sulfur carrier proteins, MoaD and ThiS. Ubiquitin, MoaD, and ThiS are all structurally related proteins whose C-termini are activated through adenylation by homologous E1-like enzymes. s2T biosynthesis may share similar chemistry with Moco and thiamin synthesis. In Saccharomyces cerevisiae, Urm1 and Uba4 function as part of a ubl protein conjugation system, though they have sequence homology to bacterial sulfur-transfer enzymes and the ability to function in sulfur transfer.

[Interactions and regulation (reference wiring, genes placed by orthology)]
nfs1 activates mpst/134317096 [TST].
mpst/134317096 [TST] activates mocs3.
ctu1 activates ctu2.
nfs1 activates mocs3.
urm1 activates mocs3.
134332543 [MOCS2B] binds mocs3 and mocs2.

[Genes]
134317096: thiosulfate/3-mercaptopyruvate sulfurtransferase [K01011; EC 2.8.1.1, 2.8.1.2]
mpst (134334531): thiosulfate/3-mercaptopyruvate sulfurtransferase [K01011; EC 2.8.1.1, 2.8.1.2]
134332543: molybdopterin synthase catalytic subunit [K03635; EC 2.8.1.12]
nfs1 (134301718): cysteine desulfurase [K04487; EC 2.8.1.7]
mocs3 (134325279): adenylyltransferase and sulfurtransferase [K11996; EC 2.7.7.80, 2.8.1.11]
urm1 (134332548): ubiquitin related modifier 1 [K12161]
ctu1 (134317587): cytoplasmic tRNA 2-thiolation protein 1 [K14168; EC 2.7.7.-]
ctu2 (134304277): cytoplasmic tRNA 2-thiolation protein 2 [K14169]
mocs2 (134332544): molybdopterin synthase sulfur carrier subunit [K21232]
